Organism: Streptomyces botrytidirepellens. Proteins placed by automatic annotation (unreviewed entries).

Sub-pathway: isopentenyl diphosphate from 1-deoxy-D-xylulose 5-phosphate
Step 1 of 6: 1-deoxy-D-xylulose-5-phosphate reductoisomerase (EC 1.1.1.267). Genes: dxr (EEJ42_28235, A0A3M8VKA5)
  2-C-methyl-D-erythritol 4-phosphate + NADP(+) = 1-deoxy-D-xylulose 5-phosphate + NADPH + H(+) [RHEA:13717]
Step 2 of 6: 2-C-methyl-D-erythritol 4-phosphate cytidylyltransferase (EC 2.7.7.60). Genes: ispD (EEJ42_30645, A0A3M8VJP0)
  2-C-methyl-D-erythritol 4-phosphate + CTP + H(+) = 4-CDP-2-C-methyl-D-erythritol + diphosphate [RHEA:13429]
Step 3 of 6: 4-(cytidine 5'-diphospho)-2-C-methyl-D-erythritol kinase (EC 2.7.1.148). Genes: ispE (EEJ42_34980, A0A3M8UG37)
  4-CDP-2-C-methyl-D-erythritol + ATP = 4-CDP-2-C-methyl-D-erythritol 2-phosphate + ADP + H(+) [RHEA:18437]
Step 4 of 6: 2-C-methyl-D-erythritol 2,4-cyclodiphosphate synthase (EC 4.6.1.12). Genes: ispF (EEJ42_30650, A0A3M8VG90)
  4-CDP-2-C-methyl-D-erythritol 2-phosphate = 2-C-methyl-D-erythritol 2,4-cyclic diphosphate + CMP [RHEA:23864]
Step 5 of 6: (E)-4-hydroxy-3-methylbut-2-enyl-diphosphate synthase (flavodoxin) (EC 1.17.7.3). Genes: ispG (EEJ42_28245, A0A3M8VK65)
  (2E)-4-hydroxy-3-methylbut-2-enyl diphosphate + oxidized [flavodoxin] + H2O + 2 H(+) = 2-C-methyl-D-erythritol 2,4-cyclic diphosphate + reduced [flavodoxin] [RHEA:43604]
Step 6 of 6: 4-hydroxy-3-methylbut-2-enyl diphosphate reductase (EC 1.17.7.4). Genes: ispH (EEJ42_34805, A0A3M8UID9)
  isopentenyl diphosphate + 2 oxidized [2Fe-2S]-[ferredoxin] + H2O = (2E)-4-hydroxy-3-methylbut-2-enyl diphosphate + 2 reduced [2Fe-2S]-[ferredoxin] + 2 H(+) [RHEA:24488]
  dimethylallyl diphosphate + 2 oxidized [2Fe-2S]-[ferredoxin] + H2O = (2E)-4-hydroxy-3-methylbut-2-enyl diphosphate + 2 reduced [2Fe-2S]-[ferredoxin] + 2 H(+) [RHEA:24825]

Pathway: isopentenyl diphosphate biosynthesis via DXP pathway (isoprenoid biosynthesis) in Streptomyces botrytidirepellens.
